Pathway: Quorum sensing - Herbiconiux salviae
KEGG pathway hea02024
Organism: Herbiconiux salviae (Prokaryotes > Bacteria > Actinomycetota > Herbiconiux)
Genes are placed on KEGG's reference pathway by orthology. The organism may not use every step.
Class: Cellular Processes > Cellular community - prokaryotes

Genes:
- HL652_08065: anthranilate synthase component I [K01657; EC 4.1.3.27]
- HL652_12790: glycosyltransferase [K12990; EC 2.4.1.-]
- HL652_06540: 3-deoxy-7-phosphoheptulonate synthase class II [K01626; EC 2.5.1.54]
- HL652_09905: response regulator transcription factor [K07667]
- HL652_21155: hypothetical protein [K07344]
- HL652_10345: solute-binding protein [K02055]
- HL652_13580: extracellular solute-binding protein [K02055]
- HL652_16030: polyamine ABC transporter substrate-binding protein [K02055]
- HL652_20035: ABC transporter substrate-binding protein [K02055]
- HL652_10335: ABC transporter permease subunit [K02053]
- HL652_13570: ABC transporter permease [K02053]
- HL652_16035: ABC transporter permease subunit [K02053]
- HL652_20045: ABC transporter permease [K02053]
- HL652_10340: ABC transporter permease [K02054]
- HL652_20040: ABC transporter permease [K02054]
- HL652_10330: ABC transporter ATP-binding protein [K02052]
- HL652_13575: ABC transporter ATP-binding protein [K02052]
- HL652_16040: ABC transporter ATP-binding protein [K02052]
- HL652_20050: ABC transporter ATP-binding protein [K02052]
- HL652_01435: ABC transporter substrate-binding protein [K01999]
- HL652_01440: ABC transporter substrate-binding protein [K01999]
- HL652_03050: ABC transporter substrate-binding protein [K01999]
- HL652_17210: ABC transporter substrate-binding protein [K01999]
- HL652_17900: ABC transporter substrate-binding protein [K01999]
- HL652_19810: ABC transporter substrate-binding protein [K01999]
- HL652_19885: ABC transporter substrate-binding protein [K01999]
- HL652_03055: ABC transporter permease [K01997]
- HL652_17905: branched-chain amino acid ABC transporter permease [K01997]
- HL652_19815: branched-chain amino acid ABC transporter permease [K01997]
- HL652_19880: ABC transporter permease [K01997]
- HL652_01470: branched-chain amino acid ABC transporter permease [K01997]
- HL652_17920: branched-chain amino acid ABC transporter permease [K01998]
- HL652_19820: branched-chain amino acid ABC transporter permease [K01998]
- HL652_01465: branched-chain amino acid ABC transporter permease [K01998]
- HL652_01460: ABC transporter ATP-binding protein [K01995]
- HL652_03060: ABC transporter ATP-binding protein [K01995]
- HL652_17915: ABC transporter ATP-binding protein [K01995]
- HL652_19805: ATP-binding cassette domain-containing protein [K01995]
- HL652_19875: ABC transporter ATP-binding protein [K01995]
- HL652_01455: ABC transporter ATP-binding protein [K01996]
- HL652_03065: ATP-binding cassette domain-containing protein [K01996]
- HL652_17195: ABC transporter ATP-binding protein [K01996]
- HL652_17910: ABC transporter ATP-binding protein [K01996]
- HL652_19870: ABC transporter ATP-binding protein [K01996]
- HL652_06155: fibronectin type III domain-containing protein [K20276]
- HL652_19495: tandem-95 repeat protein [K20276]
- HL652_03170: AMP-binding protein [K01897; EC 6.2.1.3]
- HL652_06525: long-chain fatty acid--CoA ligase [K01897; EC 6.2.1.3]
- ribD (HL652_13270): bifunctional diaminohydroxyphosphoribosylaminopyrimidine deaminase/5-amino-6-(5-phosphoribosylamino)uracil reductase RibD [K11752; EC 3.5.4.26, 1.1.1.193]
- HL652_11165: hypothetical protein [K09936]
- HL652_15070: DMT family transporter [K09936]
- HL652_10115: ABC transporter substrate-binding protein [K15580]
- HL652_10110: ABC transporter permease [K15581]
- HL652_10105: ABC transporter permease [K15582]
- HL652_10100: ABC transporter ATP-binding protein [K10823]
- HL652_03965: peptide ABC transporter substrate-binding protein [K02035]
- HL652_06345: ABC transporter substrate-binding protein [K02035]
- HL652_09820: peptide ABC transporter substrate-binding protein [K02035]
- HL652_21450: ABC transporter substrate-binding protein [K02035]
- HL652_03970: ABC transporter permease [K02033]
- HL652_06340: ABC transporter permease [K02033]
- HL652_09815: ABC transporter permease [K02033]
- HL652_21445: ABC transporter permease [K02033]
- HL652_03975: ABC transporter permease [K02034]
- HL652_06335: ABC transporter permease [K02034]
- HL652_09810: ABC transporter permease [K02034]
- HL652_21440: ABC transporter permease [K02034]
- HL652_03980: ABC transporter ATP-binding protein [K02031]
- HL652_06330: ABC transporter ATP-binding protein [K02031]
- HL652_09805: ABC transporter ATP-binding protein [K02031]
- HL652_21435: ABC transporter ATP-binding protein [K02031]
- HL652_10865: membrane protein insertase YidC [K03217]
- yidC (HL652_18840): membrane protein insertase YidC [K03217]
- secE (HL652_14410): preprotein translocase subunit SecE [K03073]
- secG (HL652_07880): preprotein translocase subunit SecG [K03075]
- secY (HL652_01265): preprotein translocase subunit SecY [K03076]
- yajC (HL652_08275): preprotein translocase subunit YajC [K03210]
- secA2 (HL652_08585): accessory Sec system translocase SecA2 [K03070; EC 7.4.2.8]
- secA (HL652_12645): preprotein translocase subunit SecA [K03070; EC 7.4.2.8]
- ftsY (HL652_03785): signal recognition particle-docking protein FtsY [K03110]
- ffh (HL652_03835): signal recognition particle protein [K03106; EC 3.6.5.4]
- HL652_15385: hypothetical protein [K01114; EC 3.1.4.3]
